Amino acid metabolism

Organism: Vitis vinifera
Source: Plant Reactome R-VVN-2744343; GO: amino acid metabolic process (GO:0006520)

Inferred computationally, by protein orthology, from the curated rice pathway; names of forms and residue numbers follow that pathway's proteins.

Parent pathway: Metabolism and regulation
Child pathways:
- Citrulline-nitric oxide cycle
- Methionine salvage pathway
- S-adenosyl-L-methionine cycle
- S-methylmethionine cycle
- Amino acid biosynthesis
- Amino acid catabolism

Participating genes (sub-pathways included) (206): Vitvi00g04449, Vitvi01g00175, Vitvi01g00286, Vitvi01g00502, Vitvi01g00536, Vitvi01g00568, Vitvi01g00658, Vitvi01g00664, Vitvi01g00739, Vitvi01g00740, Vitvi01g00741, Vitvi01g00742, Vitvi01g01280, Vitvi01g01538, Vitvi01g01758, Vitvi01g02013, Vitvi02g00688, Vitvi02g00738, Vitvi02g00763, Vitvi02g01471, Vitvi02g01713, Vitvi02g01774, Vitvi03g00085, Vitvi03g00197, Vitvi03g00203, Vitvi03g00287, Vitvi03g00321, Vitvi03g00773, Vitvi03g00892, Vitvi03g00895, Vitvi03g01080, Vitvi03g01544, Vitvi04g00267, Vitvi04g00537, Vitvi04g00594, Vitvi04g00597, Vitvi04g00870, Vitvi04g01300, Vitvi04g01492, Vitvi04g01535, Vitvi04g01557, Vitvi04g01558, Vitvi04g01611, Vitvi04g01711, Vitvi04g01914, Vitvi05g00035, Vitvi05g00242, Vitvi05g00364, Vitvi05g00403, Vitvi05g00481, Vitvi05g00483, Vitvi05g00497, Vitvi05g00539, Vitvi05g00839, Vitvi05g00975, Vitvi05g01408, Vitvi05g01624, Vitvi05g01660, Vitvi05g01692, Vitvi06g00028, Vitvi06g00220, Vitvi06g00293, Vitvi06g00312, Vitvi06g00346, Vitvi06g00845, Vitvi06g00995, Vitvi06g01044, Vitvi06g01172, Vitvi06g01276, Vitvi07g00047, Vitvi07g00187, Vitvi07g00531, Vitvi07g01247, Vitvi07g01403, Vitvi07g01783, Vitvi07g01835, Vitvi07g02247, Vitvi07g02591, Vitvi07g03026, Vitvi07g03049, Vitvi07g03132, Vitvi07g04173, Vitvi07g04555, Vitvi07g04666, Vitvi07g04669, Vitvi08g00135, Vitvi08g00142, Vitvi08g00667, Vitvi08g01021, Vitvi08g01162, Vitvi08g01457, Vitvi08g01554, Vitvi08g01573, Vitvi08g01646, Vitvi08g01660, Vitvi08g01672, Vitvi09g00078, Vitvi09g00794, Vitvi09g01025, Vitvi09g01499, Vitvi09g01500, Vitvi10g00073, Vitvi10g00088, Vitvi10g00177, Vitvi10g00224, Vitvi10g00573, Vitvi10g00829, Vitvi10g00835, Vitvi10g00950, Vitvi10g04077, Vitvi11g00012, Vitvi11g00063, Vitvi11g00066, Vitvi11g00130, Vitvi11g00175, Vitvi11g00212, Vitvi11g00315, Vitvi11g00318, Vitvi11g00811, Vitvi11g01377, Vitvi11g01504, Vitvi12g00067, Vitvi12g00071, Vitvi12g00158, Vitvi12g00198, Vitvi12g00270, Vitvi12g00272, Vitvi12g00380, Vitvi12g00745, Vitvi12g01610, Vitvi12g01915, Vitvi12g02013, Vitvi12g02139, Vitvi12g02159, Vitvi12g02300, Vitvi12g02758, Vitvi12g04064, Vitvi13g00059, Vitvi13g00594, Vitvi13g00597, Vitvi13g04079, Vitvi13g04616, Vitvi14g00033, Vitvi14g00338, Vitvi14g00339, Vitvi14g00407, Vitvi14g00619, Vitvi14g00791, Vitvi14g01281, Vitvi14g01283, Vitvi14g01447, Vitvi14g01472, Vitvi14g01497, Vitvi14g01551, Vitvi14g01600, Vitvi14g01735, Vitvi14g02011, Vitvi15g00694, Vitvi15g00728, Vitvi15g01093, Vitvi15g01174, Vitvi15g01490, Vitvi15g01491, Vitvi16g00455, Vitvi16g00652, Vitvi16g00953, Vitvi16g01282, Vitvi16g01508, Vitvi17g00138, Vitvi17g00160, Vitvi17g00163, Vitvi17g00453, Vitvi17g00555, Vitvi17g00786, Vitvi17g00843, Vitvi17g00983, Vitvi17g01086, Vitvi17g01399, Vitvi17g01598, Vitvi18g00341, Vitvi18g00353, Vitvi18g00362, Vitvi18g00436, Vitvi18g00609, Vitvi18g00730, Vitvi18g00986, Vitvi18g01174, Vitvi18g01223, Vitvi18g01292, Vitvi18g01517, Vitvi18g01670, Vitvi18g02321, Vitvi18g02625, Vitvi18g02627, Vitvi19g00150, Vitvi19g00186, Vitvi19g00458, Vitvi19g00521, Vitvi19g00552, Vitvi19g00654, Vitvi19g01352, Vitvi19g01394, Vitvi19g01655, Vitvi19g01681, Vitvi19g01710, Vitvi19g01741